AG targets
Arabidopsis thaliana, PlantRegMap

Transcription factor gene: AT4G18960

Targets from ChIP-seq or literature (268):
IDN2 CYSD1 SBH1 AG DPD1 WOX13 SUVH1 RUP2 AT4G17370 PES1 AT4G14930 AT3G19680 AT5G51110 AT1G07210 DPA4 AT5G60150 TOC120 BZIP49 AP1 AT4G29680 RAV1 RPL16A NRPD1A AT4G35750 TRFL9
AT1G04425 CP31B AT1G47497 PFK1 SYP125 AT3G11000 AP2 AT3G05500 AT3G19540 RCAR3 LOX6 SYP43 AT5G59740 AT5G17760 AT2G33520 AT1G64355 AT2G26750 AT3G52105 AT1G08210 VAMP721 AT4G28330 AT1G53380 AT1G64470 FLC AT1G70782
AT3G15610 MIR156c AT3G60580 ABF1 AT4G10390 NAC032 AT3G51750 SGR5 AT2G19780 AT2G37950 AT1G70780 PCAP1 GCL1 AT1G10090 AT3G57030 AT1G11240 PAP2 GH3.3 AT1G33270 AT5G49100 PP2-B11 DAD1 RAP2.7 AT5G60142 AT1G27350
RABC2A ckl3 RUS3 SMZ AT5G05985 AT4G11680 AT3G63070 PAN CFM2 AT1G74300 AT2G22530 LOX3 TBL5 AT5G48360 RLP29 NRP1 AT5G11140 SVR7 KAN2 ATCSA-1 ACX2 AT4G23530 AAE7 EXL4 AT1G07170
AT1G21738 CB5-E AT1G19930 TUA4 AT3G18930 AT2G45850 ARF11 CXE12 AT1G10850 AT2G26520 APT5 AT3G14190 MIR168b AT3G05700 CRK AT1G05950 AT3G17950 AT5G64552 YUC4 AT4G00530 AILP1 AT1G55690 FLA9 AT3G55573 MTO2
BCAT-1 AT2G01220 AT5G07620 MIR166g CRC AT1G08315 AT1G05370 AT5G46160 rpoA PIFI TIP AT2G40480 AT5G15948 AT1G72430 VIP2 AT2G33585 KNAT4 AT1G19110 AT3G10780 ATCG00410 UKL3 ENDO3 AT4G37440 KRP6 AP3
AT5G49350 RPT2b OBP1 AT5G57720 AT1G01540 SCE1 RR12 SEP3 FLA18 AT5G65910 AT2G28320 DER1 AT1G73120 AT2G26130 AT1G74910 AT1G56555 AT5G09300 CYP706A4 AT1G21740 FAD5 AT5G16240 AT2G36835 AT5G06980 PMP GAE6
AT1G74860 AT3G10040 COR314-TM2 SUP AN3 AT1G21670 AT5G15950 AT3G06220 AT5G06865 MIR159a CBF2 SPL OBP4 AT1G13760 AT2G20320 ATH1 TTN1 LAC8 AT5G10745 MYB3R-3 AT3G61310 AT2G24360 AT3G58770 NYE1 AT5G08075
AT3G01360 AT2G38820 AT4G14695 HA5 AT5G40600 PYR4 AT4G09160 AT2G24240 VTE5 AT1G79190 AT4G14900 AT4G31340 AT3G18900 RAV2 AT1G12120 AT5G09620 AGF2 AT3G60110 AT5G08780 AT2G30000 ARK3 AT1G56660 CIL GUN1 AT5G12930
AT3G15710 BEE1 ECT5 AGL6 SERK1 AT3G03170 RPT2 GA3OX1 RECQSIM KNU AT4G38940 AT5G55180 AT2G27229 GRP2B LTL1 SYP132 AT2G46000 AT5G65120 AGL8 AT3G60750 CAT3 AT5G11700 AT5G64550 AT4G20880 AT2G47485
AT1G32120 CST CRU3 AT1G75810 ABF3 LBD42 AT4G28260 WUS AT5G44590 A/N-InvA AT5G13400 AT5G14480 AT1G07160 RAB6A AT3G03456 AT3G07565 GRP2 AT3G15010
